Pathway: Benzoate degradation - Pseudomonas versuta
KEGG pathway ppsy00362
Organism: Pseudomonas versuta (Prokaryotes > Bacteria > other Gammaproteobacteria > Pseudomonas)
The steps and any description are KEGG's general ones. This genome's genes are matched to them by orthology.
Class: Metabolism > Xenobiotics biodegradation and metabolism

Catechol ortho-cleavage, catechol => 3-oxoadipate (module M00568, complete in this genome):
1. Catechol => cis,cis-Muconate. Catechol + Oxygen <=> cis,cis-Muconate (R00817, EC 1.13.11.1). Catalysed by catechol 1,2-dioxygenase: AOC04_06655, AOC04_11355.
2. cis,cis-Muconate <=> (S)-5-Oxo-2,5-dihydrofuran-2-acetate (R06989, EC 5.5.1.1). Catalysed by muconate cycloisomerase: AOC04_11365.
3. (S)-5-Oxo-2,5-dihydrofuran-2-acetate <=> 2-Oxo-2,3-dihydrofuran-5-acetate (R06990, EC 5.3.3.4). Catalysed by muconolactone D-isomerase: AOC04_11360.
4. 2-Oxo-2,3-dihydrofuran-5-acetate => 3-Oxoadipate. 2-Oxo-2,3-dihydrofuran-5-acetate + H2O <=> 3-Oxoadipate (R02991, EC 3.1.1.24). Catalysed by 3-oxoadipate enol-lactonase: AOC04_02100.

Further reactions:
- Cyclohexane-1-carboxylate => trans-4-Hydroxycyclohexanecarboxylate. Cyclohexane-1-carboxylate + 2 Reduced ferredoxin + Oxygen + 2 H+ <=> trans-4-Hydroxycyclohexanecarboxylate + 2 Oxidized ferredoxin + H2O (R13327, EC 1.14.15.40). Catalysed by 3-phenylpropionate/trans-cinnamate dioxygenase ferredoxin reductase component: AOC04_06870; ferredoxin, 2Fe-2S: AOC04_01430.
- 2-Hydroxy-2,4-pentadienoate => 4-Hydroxy-2-oxopentanoate. 2-Hydroxy-2,4-pentadienoate + H2O <=> 4-Hydroxy-2-oxopentanoate (R02601, EC 4.2.1.80). Catalysed by 2-keto-4-pentenoate hydratase: AOC04_16955; 2-oxopent-4-enoate/cis-2-oxohex-4-enoate hydratase: AOC04_07835.
- 4-Hydroxy-2-oxopentanoate => Acetaldehyde + Pyruvate. Acetaldehyde + Pyruvate <=> 4-Hydroxy-2-oxopentanoate (R00750, EC 4.1.3.39). Catalysed by 4-hydroxy 2-oxovalerate aldolase: AOC04_16965; 4-hydroxy-2-oxovalerate/4-hydroxy-2-oxohexanoate aldolase: AOC04_07825.
- Acetaldehyde <=> Acetyl-CoA. Acetaldehyde + CoA + NAD+ <=> Acetyl-CoA + NADH + H+ (R00228, EC 1.2.1.10). Catalysed by acetaldehyde dehydrogenase: AOC04_16960; acetaldehyde/propanal dehydrogenase: AOC04_07830.
- 3-Oxoadipate => 3-Oxoadipyl-CoA. Succinyl-CoA + 3-Oxoadipate <=> Succinate + 3-Oxoadipyl-CoA (R02990, EC 2.8.3.6). Catalysed by 3-oxoadipate CoA-transferase, alpha subunit: AOC04_06625; 3-oxoadipate CoA-transferase, beta subunit: AOC04_06620.
- 3-Oxoadipyl-CoA => Succinyl-CoA + Acetyl-CoA. Succinyl-CoA + Acetyl-CoA <=> CoA + 3-Oxoadipyl-CoA (R00829, EC 2.3.1.16, 2.3.1.174). Catalysed by acetyl-CoA acyltransferase: fadA (AOC04_03750), AOC04_06375, AOC04_06395; 3-oxoadipyl-CoA thiolase: AOC04_02085.
- 3,4-Dihydroxybenzoate => 3-Carboxy-cis,cis-muconate. 3,4-Dihydroxybenzoate + Oxygen <=> 3-Carboxy-cis,cis-muconate (R01631, EC 1.13.11.3). Catalysed by protocatechuate 3,4-dioxygenase, alpha subunit: AOC04_00200; protocatechuate 3,4-dioxygenase, beta subunit: AOC04_00195.
- 3-Carboxy-cis,cis-muconate => 2-Carboxy-2,5-dihydro-5-oxofuran-2-acetate. 2-Carboxy-2,5-dihydro-5-oxofuran-2-acetate <=> 3-Carboxy-cis,cis-muconate (R03307, EC 5.5.1.2). Catalysed by 3-carboxy-cis,cis-muconate cycloisomerase: AOC04_02095.
- 2-Carboxy-2,5-dihydro-5-oxofuran-2-acetate <=> 2-Oxo-2,3-dihydrofuran-5-acetate. 2-Carboxy-2,5-dihydro-5-oxofuran-2-acetate <=> 2-Oxo-2,3-dihydrofuran-5-acetate + CO2 (R03470, EC 4.1.1.44). Catalysed by 4-carboxymuconolactone decarboxylase: AOC04_02105.
- Parapyruvate => Pyruvate. Parapyruvate <=> 2 Pyruvate (R00008, EC 4.1.3.17). Catalysed by 4-hydroxy-4-methyl-2-oxoglutarate aldolase: AOC04_11195.
- 4-Hydroxybenzoate <=> 3,4-Dihydroxybenzoate. 4-Hydroxybenzoate + Oxygen + NADPH + H+ <=> 3,4-Dihydroxybenzoate + NADP+ + H2O (R01298, EC 1.14.13.2). Catalysed by p-hydroxybenzoate 3-monooxygenase: AOC04_02410.
- 4-Hydroxybenzoyl-CoA => 4-Hydroxybenzoate. 4-Hydroxybenzoyl-CoA + H2O <=> 4-Hydroxybenzoate + CoA (R01301, EC 3.1.2.23). Catalysed by 4-hydroxybenzoyl-CoA thioesterase: AOC04_13910.
- 3-Hydroxypimeloyl-CoA => 3-Oxopimeloyl-CoA. 3-Hydroxypimeloyl-CoA + NAD+ <=> 3-Oxopimeloyl-CoA + NADH + H+ (R05305, EC 1.1.1.35). Catalysed by 3-hydroxyacyl-CoA dehydrogenase / enoyl-CoA hydratase / 3-hydroxybutyryl-CoA epimerase / enoyl-CoA isomerase: fadB (AOC04_03745).
- 3-Oxopimeloyl-CoA => Glutaryl-CoA. 3-Oxopimeloyl-CoA + CoA <=> Glutaryl-CoA + Acetyl-CoA (R05586, EC 2.3.1.16). Catalysed by acetyl-CoA acyltransferase: fadA, AOC04_06375, AOC04_06395.
- Glutaryl-CoA => Crotonoyl-CoA. Glutaryl-CoA + Electron-transferring flavoprotein <=> Crotonoyl-CoA + Reduced electron-transferring flavoprotein + CO2 (R02488, EC 1.3.8.6). Catalysed by glutaryl-CoA dehydrogenase: AOC04_19780.
- Crotonoyl-CoA => (S)-3-Hydroxybutanoyl-CoA. (S)-3-Hydroxybutanoyl-CoA <=> Crotonoyl-CoA + H2O (R03026, EC 4.2.1.17). Catalysed by enoyl-CoA hydratase: AOC04_06520, AOC04_07900; 3-hydroxyacyl-CoA dehydrogenase / enoyl-CoA hydratase / 3-hydroxybutyryl-CoA epimerase / enoyl-CoA isomerase: fadB.
- (S)-3-Hydroxybutanoyl-CoA => Acetoacetyl-CoA. (S)-3-Hydroxybutanoyl-CoA + NADP+ <=> Acetoacetyl-CoA + NADPH + H+ (R01976, EC 1.1.1.157). Catalysed by 3-hydroxybutyryl-CoA dehydrogenase: AOC04_04915.
- Acetoacetyl-CoA => Acetyl-CoA. 2 Acetyl-CoA <=> CoA + Acetoacetyl-CoA (R00238, EC 2.3.1.16, 2.3.1.9). Catalysed by acetyl-CoA C-acetyltransferase: AOC04_06375, AOC04_06395, AOC04_06510, AOC04_10100, AOC04_16730, AOC04_17480; acetyl-CoA acyltransferase: fadA, AOC04_06375, AOC04_06395.
- 4-Carboxy-4-hydroxy-2-oxoadipate <=> Oxaloacetate + Pyruvate (R00350, EC 4.1.3.17). Catalysed by 4-hydroxy-4-methyl-2-oxoglutarate aldolase: AOC04_11195.
- Benzoate => (1R,6S)-1,6-Dihydroxycyclohexa-2,4-diene-1-carboxylate. Benzoate + NADH + H+ + Oxygen <=> (1R,6S)-1,6-Dihydroxycyclohexa-2,4-diene-1-carboxylate + NAD+ (R05621, EC 1.14.12.10). Catalysed by benzoate/toluate 1,2-dioxygenase subunit alpha: AOC04_06630; benzoate/toluate 1,2-dioxygenase subunit beta: AOC04_06635; benzoate/toluate 1,2-dioxygenase reductase component: AOC04_06640.
- (1R,6S)-1,6-Dihydroxycyclohexa-2,4-diene-1-carboxylate => Catechol. (1R,6S)-1,6-Dihydroxycyclohexa-2,4-diene-1-carboxylate + NAD+ <=> Catechol + NADH + CO2 + H+ (R00813, EC 1.3.1.25). Catalysed by dihydroxycyclohexadiene carboxylate dehydrogenase: benD (AOC04_06645).
- Benzoate => (1R,6S)-1,6-Dihydroxycyclohexa-2,4-diene-1-carboxylate. Benzoate + NADPH + H+ + Oxygen <=> (1R,6S)-1,6-Dihydroxycyclohexa-2,4-diene-1-carboxylate + NADP+ (R05622, EC 1.14.12.10). Catalysed by benzoate/toluate 1,2-dioxygenase subunit alpha: AOC04_06630; benzoate/toluate 1,2-dioxygenase subunit beta: AOC04_06635; benzoate/toluate 1,2-dioxygenase reductase component: AOC04_06640.

Modules complete in this genome:
- Benzoate degradation, benzoate => catechol / methylbenzoate => methylcatechol (M00551)
- Catechol ortho-cleavage, catechol => 3-oxoadipate (M00568)
